Tricarboxylic acid cycle in Thermoflavimicrobium daqui

Class: Carbohydrate metabolism. Proteins placed by automatic annotation (unreviewed entries).

Sub-pathway: (S)-malate from fumarate
Step 1 of 1: fumarate hydratase (EC 4.2.1.2). Genes: fumC (DL897_17360, A0A364K0L7)
  (S)-malate = fumarate + H2O [RHEA:12460]

Sub-pathway: isocitrate from oxaloacetate
Step 1 of 2: citrate synthase (unknown stereospecificity) (EC 2.3.3.16); citrate (Si)-synthase (EC 2.3.3.1). Genes: DL897_06230 (A0A364K635), DL897_01955 (A0A364K980)
  oxaloacetate + acetyl-CoA + H2O = citrate + CoA + H(+) [RHEA:16845]
Step 2 of 2: aconitate hydratase (EC 4.2.1.3). Genes: acnA (DL897_15905, A0A364K1J2)
  citrate = D-threo-isocitrate [RHEA:10336]

Sub-pathway: succinate from succinyl-CoA (ligase route)
Step 1 of 1: succinate--CoA ligase (ADP-forming) (EC 6.2.1.5); succinate--CoA ligase (GDP-forming) (EC 6.2.1.4). Genes: sucD (DL897_04765, A0A364K7N5), sucC (DL897_04760, A0A364K7X9)
  succinate + ATP + CoA = succinyl-CoA + ADP + phosphate [RHEA:17661]
  GTP + succinate + CoA = succinyl-CoA + GDP + phosphate [RHEA:22120]
